Organism: Mycobacterium shottsii. Proteins placed by automatic annotation (unreviewed entries).

Member: glycerol-3-phosphate dehydrogenase [NAD(P)(+)] (EC 1.1.1.94); glycerol-3-phosphate dehydrogenase (NAD(+)) (EC 1.1.1.8). Genes: gpsA2 (MSHO_26770, A0A7I7LCS7), gpsA (MSHO_55120, A0A7I7LKR5)
  sn-glycerol 3-phosphate + NAD(+) = dihydroxyacetone phosphate + NADH + H(+) [RHEA:11092]
  sn-glycerol 3-phosphate + NADP(+) = dihydroxyacetone phosphate + NADPH + H(+) [RHEA:11096]

Pathway: glycerophospholipid metabolism (membrane lipid metabolism) in Mycobacterium shottsii.
